# Peptidoglycan biosynthesis - Serratia proteamaculans
KEGG pathway spe00550
Organism: Serratia proteamaculans (Prokaryotes > Bacteria > Enterobacteria > Serratia)
Genes are placed on KEGG's reference pathway by orthology. The organism may not use every step.
Class: Metabolism > Glycan biosynthesis and metabolism

## Reactions
  UDP-N-acetyl-alpha-D-glucosamine => UDP-N-acetyl-3-(1-carboxyvinyl)-D-glucosamine. Phosphoenolpyruvate + UDP-N-acetyl-alpha-D-glucosamine <=> UDP-N-acetyl-3-(1-carboxyvinyl)-D-glucosamine + Orthophosphate (R00660, EC 2.5.1.7). Catalysed by UDP-N-acetylglucosamine 1-carboxyvinyltransferase: Spro_4354.
  UDP-N-acetyl-3-(1-carboxyvinyl)-D-glucosamine => UDP-N-acetylmuramate. UDP-N-acetylmuramate + NAD+ <=> UDP-N-acetyl-3-(1-carboxyvinyl)-D-glucosamine + NADH + H+ (R03191, EC 1.3.1.98). Catalysed by UDP-N-acetylmuramate dehydrogenase: Spro_0267.
  UDP-N-acetylmuramate => UDP-N-acetylmuramoyl-L-alanine. ATP + UDP-N-acetylmuramate + L-Alanine <=> ADP + Orthophosphate + UDP-N-acetylmuramoyl-L-alanine (R03193, EC 6.3.2.8). Catalysed by UDP-N-acetylmuramate--alanine ligase: Spro_0762.
  UDP-N-acetylmuramoyl-L-alanine => UDP-N-acetylmuramoyl-L-alanyl-D-glutamate. ATP + UDP-N-acetylmuramoyl-L-alanine + D-Glutamate <=> ADP + Orthophosphate + UDP-N-acetylmuramoyl-L-alanyl-D-glutamate (R02783, EC 6.3.2.9). Catalysed by UDP-N-acetylmuramoylalanine--D-glutamate ligase: Spro_0759.
  UDP-N-acetylmuramoyl-L-alanyl-gamma-D-glutamyl-L-lysine + D-Alanyl-D-alanine => UDPMurNAc(oyl-L-Ala-D-gamma-Glu-L-Lys-D-Ala-D-Ala). ATP + UDP-N-acetylmuramoyl-L-alanyl-gamma-D-glutamyl-L-lysine + D-Alanyl-D-alanine <=> ADP + Orthophosphate + UDPMurNAc(oyl-L-Ala-D-gamma-Glu-L-Lys-D-Ala-D-Ala) (R04573, EC 6.3.2.10). Catalysed by UDP-N-acetylmuramoyl-tripeptide--D-alanyl-D-alanine ligase: Spro_0757.
  UDPMurNAc(oyl-L-Ala-D-gamma-Glu-L-Lys-D-Ala-D-Ala) + di-trans,poly-cis-Undecaprenyl phosphate => MurAc(oyl-L-Ala-D-gamma-Glu-L-Lys-D-Ala-D-Ala)-diphospho-undecaprenol. UDPMurNAc(oyl-L-Ala-D-gamma-Glu-L-Lys-D-Ala-D-Ala) + di-trans,poly-cis-Undecaprenyl phosphate <=> UMP + MurAc(oyl-L-Ala-D-gamma-Glu-L-Lys-D-Ala-D-Ala)-diphospho-undecaprenol (R05629, EC 2.7.8.13). Catalysed by phospho-N-acetylmuramoyl-pentapeptide-transferase: Spro_0758.
  MurAc(oyl-L-Ala-D-gamma-Glu-L-Lys-D-Ala-D-Ala)-diphospho-undecaprenol => Undecaprenyl-diphospho-N-acetylmuramoyl-(N-acetylglucosamine)-L-alanyl-gamma-D-glutamyl-L-lysyl-D-alanyl-D-alanine. MurAc(oyl-L-Ala-D-gamma-Glu-L-Lys-D-Ala-D-Ala)-diphospho-undecaprenol + UDP-N-acetyl-alpha-D-glucosamine <=> Undecaprenyl-diphospho-N-acetylmuramoyl-(N-acetylglucosamine)-L-alanyl-gamma-D-glutamyl-L-lysyl-D-alanyl-D-alanine + UDP (R05662, EC 2.4.1.227). Catalysed by UDP-N-acetylglucosamine--N-acetylmuramyl-(pentapeptide) pyrophosphoryl-undecaprenol N-acetylglucosamine transferase: Spro_0761.
  UDP-N-acetylmuramoyl-L-alanyl-D-glutamate => UDP-N-acetylmuramoyl-L-alanyl-gamma-D-glutamyl-meso-2,6-diaminopimelate. ATP + UDP-N-acetylmuramoyl-L-alanyl-D-glutamate + meso-2,6-Diaminoheptanedioate <=> ADP + Orthophosphate + UDP-N-acetylmuramoyl-L-alanyl-gamma-D-glutamyl-meso-2,6-diaminopimelate (R02788, EC 6.3.2.13). Catalysed by UDP-N-acetylmuramoyl-L-alanyl-D-glutamate--2,6-diaminopimelate ligase: Spro_0756.
  UDP-N-acetylmuramoyl-L-alanyl-gamma-D-glutamyl-meso-2,6-diaminopimelate + D-Alanyl-D-alanine => UDP-N-acetylmuramoyl-L-alanyl-D-glutamyl-6-carboxy-L-lysyl-D-alanyl-D-alanine. ATP + UDP-N-acetylmuramoyl-L-alanyl-gamma-D-glutamyl-meso-2,6-diaminopimelate + D-Alanyl-D-alanine <=> ADP + Orthophosphate + UDP-N-acetylmuramoyl-L-alanyl-D-glutamyl-6-carboxy-L-lysyl-D-alanyl-D-alanine (R04617, EC 6.3.2.10). Catalysed by UDP-N-acetylmuramoyl-tripeptide--D-alanyl-D-alanine ligase: Spro_0757.
  UDP-N-acetylmuramoyl-L-alanyl-D-glutamyl-6-carboxy-L-lysyl-D-alanyl-D-alanine + di-trans,poly-cis-Undecaprenyl phosphate => Undecaprenyl-diphospho-N-acetylmuramoyl-L-alanyl-D-glutamyl-meso-2,6-diaminopimeloyl-D-alanyl-D-alanine. UDP-N-acetylmuramoyl-L-alanyl-D-glutamyl-6-carboxy-L-lysyl-D-alanyl-D-alanine + di-trans,poly-cis-Undecaprenyl phosphate <=> UMP + Undecaprenyl-diphospho-N-acetylmuramoyl-L-alanyl-D-glutamyl-meso-2,6-diaminopimeloyl-D-alanyl-D-alanine (R05630, EC 2.7.8.13). Catalysed by phospho-N-acetylmuramoyl-pentapeptide-transferase: Spro_0758.
  Undecaprenyl-diphospho-N-acetylmuramoyl-L-alanyl-D-glutamyl-meso-2,6-diaminopimeloyl-D-alanyl-D-alanine => Undecaprenyl-diphospho-N-acetylmuramoyl-(N-acetylglucosamine)-L-alanyl-D-glutamyl-meso-2,6-diaminopimeloyl-D-alanyl-D-alanine. Undecaprenyl-diphospho-N-acetylmuramoyl-L-alanyl-D-glutamyl-meso-2,6-diaminopimeloyl-D-alanyl-D-alanine + UDP-N-acetyl-alpha-D-glucosamine <=> Undecaprenyl-diphospho-N-acetylmuramoyl-(N-acetylglucosamine)-L-alanyl-D-glutamyl-meso-2,6-diaminopimeloyl-D-alanyl-D-alanine + UDP (R05032, EC 2.4.1.227). Catalysed by UDP-N-acetylglucosamine--N-acetylmuramyl-(pentapeptide) pyrophosphoryl-undecaprenol N-acetylglucosamine transferase: Spro_0761.
  UDP-N-acetyl-3-(1-carboxyvinyl)-D-glucosamine => UDP-N-acetylmuramate. UDP-N-acetylmuramate + NADP+ <=> UDP-N-acetyl-3-(1-carboxyvinyl)-D-glucosamine + NADPH + H+ (R03192, EC 1.3.1.98). Catalysed by UDP-N-acetylmuramate dehydrogenase: Spro_0267.
  D-Alanine <=> D-Alanyl-D-alanine. ATP + 2 D-Alanine <=> ADP + Orthophosphate + D-Alanyl-D-alanine (R01150, EC 6.3.2.4). Catalysed by D-alanine-D-alanine ligase: Spro_0763, Spro_1367.
  trans,trans-Farnesyl diphosphate => di-trans,poly-cis-Undecaprenyl diphosphate. trans,trans-Farnesyl diphosphate + 8 Isopentenyl diphosphate <=> di-trans,poly-cis-Undecaprenyl diphosphate + 8 Diphosphate (R06447, EC 2.5.1.31). Catalysed by undecaprenyl diphosphate synthase: Spro_3785.
  di-trans,poly-cis-Undecaprenyl diphosphate => di-trans,poly-cis-Undecaprenyl phosphate. di-trans,poly-cis-Undecaprenyl diphosphate + H2O <=> di-trans,poly-cis-Undecaprenyl phosphate + Orthophosphate (R05627, EC 3.6.1.27). Catalysed by undecaprenyl-diphosphatase: Spro_4294; undecaprenyl-diphosphatase: Spro_1634.

## Other genes on the map
  Spro_4340: monofunctional biosynthetic peptidoglycan transglycosylase [K03814; EC 2.4.99.28]
  Spro_4611: penicillin-binding protein, 1A family [K05366; EC 2.4.99.28, 3.4.16.4]
  Spro_3981: penicillin-binding protein 1B [K05365; EC 2.4.99.28, 3.4.16.4]
  Spro_3614: penicillin-binding protein 1C [K05367; EC 2.4.99.28]
  Spro_0760: cell division protein FtsW [K03588; EC 2.4.99.28]
  Spro_1200: rod shape-determining protein RodA [K05837; EC 2.4.99.28]
  Spro_1201: Peptidoglycan glycosyltransferase [K05515; EC 3.4.16.4]
  Spro_2356: Peptidoglycan glycosyltransferase [K05515; EC 3.4.16.4]
  Spro_0755: Peptidoglycan glycosyltransferase [K03587; EC 3.4.16.4]
  Spro_2357: Peptidoglycan glycosyltransferase [K03587; EC 3.4.16.4]
  Spro_1198: Serine-type D-Ala-D-Ala carboxypeptidase [K07258; EC 3.4.16.4]
  Spro_1628: Serine-type D-Ala-D-Ala carboxypeptidase [K07258; EC 3.4.16.4]
  Spro_2636: Serine-type D-Ala-D-Ala carboxypeptidase [K07258; EC 3.4.16.4]
  Spro_0479: D-alanyl-D-alanine carboxypeptidase/D-alanyl-D-alanine-endopeptidase [K07259; EC 3.4.16.4, 3.4.21.-]
